# Histidine metabolism - Nocardia iowensis
KEGG pathway nie00340
Organism: Nocardia iowensis (Prokaryotes > Bacteria > Actinomycetota > Nocardia)
Genes are placed on KEGG's reference pathway by orthology. The organism may not use every step.
Class: Metabolism > Amino acid metabolism

Histidine biosynthesis, PRPP => histidine (module M00026, complete in this genome):
1) 5-Phospho-alpha-D-ribose 1-diphosphate <=> 1-(5-Phospho-D-ribosyl)-ATP. 1-(5-Phospho-D-ribosyl)-ATP + Diphosphate <=> ATP + 5-Phospho-alpha-D-ribose 1-diphosphate (R01071, EC 2.4.2.17). Catalysed by ATP phosphoribosyltransferase: hisG (KV110_26250).
2) 1-(5-Phospho-D-ribosyl)-ATP => Phosphoribosyl-AMP. 1-(5-Phospho-D-ribosyl)-ATP + H2O <=> Phosphoribosyl-AMP + Diphosphate (R04035, EC 3.6.1.31). Catalysed by phosphoribosyl-ATP pyrophosphohydrolase: KV110_26255.
3) Phosphoribosyl-AMP => 5-(5-Phospho-D-ribosylaminoformimino)-1-(5-phosphoribosyl)-imidazole-4-carboxamide. Phosphoribosyl-AMP + H2O <=> 5-(5-Phospho-D-ribosylaminoformimino)-1-(5-phosphoribosyl)-imidazole-4-carboxamide (R04037, EC 3.5.4.19). Catalysed by phosphoribosyl-AMP cyclohydrolase: hisI (KV110_12285).
4) 5-(5-Phospho-D-ribosylaminoformimino)-1-(5-phosphoribosyl)-imidazole-4-carboxamide <=> N-(5'-Phospho-D-1'-ribulosylformimino)-5-amino-1-(5''-phospho-D-ribosyl)-4-imidazolecarboxamide (R04640, EC 5.3.1.16). Catalysed by phosphoribosyl isomerase A: priA (KV110_12255).
5) N-(5'-Phospho-D-1'-ribulosylformimino)-5-amino-1-(5''-phospho-D-ribosyl)-4-imidazolecarboxamide => D-erythro-1-(Imidazol-4-yl)glycerol 3-phosphate. N-(5'-Phospho-D-1'-ribulosylformimino)-5-amino-1-(5''-phospho-D-ribosyl)-4-imidazolecarboxamide + L-Glutamine <=> D-erythro-1-(Imidazol-4-yl)glycerol 3-phosphate + 1-(5'-Phosphoribosyl)-5-amino-4-imidazolecarboxamide + L-Glutamate (R04558, EC 4.3.2.10). Catalysed by imidazole glycerol-phosphate synthase subunit HisF: hisF (KV110_12265); imidazole glycerol-phosphate synthase subunit HisH: hisH (KV110_12235).
6) D-erythro-1-(Imidazol-4-yl)glycerol 3-phosphate => 3-(Imidazol-4-yl)-2-oxopropyl phosphate. D-erythro-1-(Imidazol-4-yl)glycerol 3-phosphate <=> 3-(Imidazol-4-yl)-2-oxopropyl phosphate + H2O (R03457, EC 4.2.1.19). Catalysed by imidazoleglycerol-phosphate dehydratase: hisB (KV110_12230).
7) 3-(Imidazol-4-yl)-2-oxopropyl phosphate <=> L-Histidinol phosphate. L-Histidinol phosphate + 2-Oxoglutarate <=> 3-(Imidazol-4-yl)-2-oxopropyl phosphate + L-Glutamate (R03243, EC 2.6.1.9). Catalysed by histidinol-phosphate aminotransferase: hisC (KV110_00980), cobC (KV110_11015), KV110_12225.
8) L-Histidinol phosphate => L-Histidinol. L-Histidinol phosphate + H2O <=> L-Histidinol + Orthophosphate (R03013, EC 3.1.3.15). Catalysed by histidinol-phosphatase: hisN (KV110_32860).
9) L-Histidinol => L-Histidinal. L-Histidinol + NAD+ <=> L-Histidinal + NADH + H+ (R03012, EC 1.1.1.23). Catalysed by histidinol dehydrogenase: hisD (KV110_12220).
10) L-Histidinal => L-Histidine. L-Histidinal + H2O + NAD+ <=> L-Histidine + NADH + H+ (R01163, EC 1.1.1.23). Catalysed by histidinol dehydrogenase: hisD.

Histidine degradation, histidine => N-formiminoglutamate => glutamate (module M00045, partly present):
1) L-Histidine => Urocanate. L-Histidine <=> Urocanate + Ammonia (R01168, EC 4.3.1.3). Catalysed by histidine ammonia-lyase: hutH (KV110_18525), KV110_23650.
2) Urocanate => 4-Imidazolone-5-propanoate. 4-Imidazolone-5-propanoate <=> Urocanate + H2O (R02914, EC 4.2.1.49). Catalysed by urocanate hydratase: KV110_18530.
3) 4-Imidazolone-5-propanoate => N-Formimino-L-glutamate. 4-Imidazolone-5-propanoate + H2O <=> N-Formimino-L-glutamate (R02288, EC 3.5.2.7). Catalysed by imidazolonepropionase: hutI (KV110_18545).
4) N-Formimino-L-glutamate => N-Formyl-L-glutamate. Reaction R02286. No gene is listed for this step.
5) N-Formyl-L-glutamate => L-Glutamate. Reaction R00525. No gene is listed for this step.

Ergothioneine biosynthesis, bacteria, histidine => ergothioneine (module M01062, partly present):
1) L-Glutamate + L-Cysteine => gamma-L-Glutamyl-L-cysteine. ATP + L-Glutamate + L-Cysteine <=> ADP + Orthophosphate + gamma-L-Glutamyl-L-cysteine (R00894, EC 6.3.2.2). Catalysed by glutamate---cysteine ligase: egtA (KV110_36255).
2) New starting compound: L-Histidine => Hercynine. L-Histidine + 3 S-Adenosyl-L-methionine + H+ <=> Hercynine + 3 S-Adenosyl-L-homocysteine (R01169, EC 2.1.1.44). Catalysed by L-histidine Nalpha-methyltransferase: egtD (KV110_36240).
3) gamma-L-Glutamyl-L-cysteine + Hercynine => gamma-L-Glutamyl-S-(hercyn-2-yl)-L-cysteine S-oxide. Hercynine + gamma-L-Glutamyl-L-cysteine + Oxygen <=> gamma-L-Glutamyl-S-(hercyn-2-yl)-L-cysteine S-oxide + H2O (R11013, EC 1.14.99.50). Catalysed by gamma-glutamyl hercynylcysteine S-oxide synthase: egtB (KV110_36250).
4) gamma-L-Glutamyl-S-(hercyn-2-yl)-L-cysteine S-oxide => S-(Hercyn-2-yl)-L-cysteine S-oxide. gamma-L-Glutamyl-S-(hercyn-2-yl)-L-cysteine S-oxide + H2O <=> S-(Hercyn-2-yl)-L-cysteine S-oxide + L-Glutamate (R11021, EC 3.5.1.118). Catalysed by gamma-glutamyl hercynylcysteine S-oxide hydrolase: KV110_36245.
5) S-(Hercyn-2-yl)-L-cysteine S-oxide => Ergothioneine. Reaction R11023. No gene is listed for this step.

Further reactions:
  Imidazole-4-acetaldehyde => Imidazole-4-acetate. Imidazole-4-acetaldehyde + NAD+ + H2O <=> Imidazole-4-acetate + NADH + H+ (R04065, EC 1.2.1.3). Catalysed by aldehyde dehydrogenase (NAD+): KV110_20585, KV110_40030.
  L-Histidine => Histamine. L-Histidine <=> Histamine + CO2 (R01167, EC 4.1.1.22). Catalysed by histidine decarboxylase: KV110_17230.
  N-Methylhistamine => Methylimidazole acetaldehyde. N-Methylhistamine + H2O + Oxygen <=> Methylimidazole acetaldehyde + Ammonia + Hydrogen peroxide (R04674, EC 1.4.3.4). Catalysed by monoamine oxidase: KV110_07500, KV110_29280.

Modules complete in this genome:
  Histidine biosynthesis, PRPP => histidine (M00026)
